Pathway: Oxidative phosphorylation - Citrobacter youngae
KEGG pathway cyo00190
Organism: Citrobacter youngae (Prokaryotes > Bacteria > Enterobacteria > Citrobacter)
The steps and any description are KEGG's general ones. This genome's genes are matched to them by orthology.
Class: Metabolism > Energy metabolism

[Reactions]
  Succinate + Quinone => Fumarate + Hydroquinone. Quinone + Succinate <=> Hydroquinone + Fumarate (R02164, EC 1.3.5.1). Catalysed by succinate dehydrogenase flavoprotein subunit: CD187_16680; succinate dehydrogenase iron-sulfur subunit: sdhB (CD187_16675); succinate dehydrogenase cytochrome b subunit: sdhC (CD187_16690); succinate dehydrogenase membrane anchor subunit: sdhD (CD187_16685); succinate dehydrogenase flavoprotein subunit: CD187_21720; succinate dehydrogenase iron-sulfur subunit: CD187_21725; succinate dehydrogenase subunit C: CD187_21730; succinate dehydrogenase subunit D: CD187_21735.
  Ubiquinone + NADH + H+ => Ubiquinol + NAD+. Ubiquinone + NADH + H+ + 4 H+ <=> Ubiquinol + NAD+ + 4 H+ (R11945, EC 7.1.1.2). Catalysed by NADH-quinone oxidoreductase subunit A: CD187_07725; NADH-quinone oxidoreductase subunit B: CD187_07730; NADH-quinone oxidoreductase subunit E: CD187_07740; NADH-quinone oxidoreductase subunit F: CD187_07745; NADH-quinone oxidoreductase subunit G: CD187_07750; NADH-quinone oxidoreductase subunit H: CD187_07755; NADH-quinone oxidoreductase subunit I: CD187_07760; NADH-quinone oxidoreductase subunit J: CD187_07765; NADH-quinone oxidoreductase subunit K: CD187_07770; NADH-quinone oxidoreductase subunit L: CD187_07775; NADH-quinone oxidoreductase subunit M: CD187_07780; NADH-quinone oxidoreductase subunit N: CD187_07785; NADH-quinone oxidoreductase subunit C/D: CD187_07735.

[Other genes on the map]
  CD187_01130: FAD-dependent oxidoreductase [K03885; EC 1.6.5.9]
  CD187_14170: FAD-dependent oxidoreductase [K03885; EC 1.6.5.9]
  petA (CD187_14960): ubiquinol-cytochrome c reductase iron-sulfur subunit [K00411; EC 7.1.1.8]
  CD187_14965: cytochrome b [K00412]
  CD187_14970: cytochrome c1 [K00413]
  CD187_18170: protoheme IX farnesyltransferase [K02257; EC 2.5.1.141]
  CD187_18165: cytochrome o ubiquinol oxidase subunit IV [K02300]
  CD187_18160: cytochrome o ubiquinol oxidase subunit III [K02299]
  CD187_18155: cytochrome ubiquinol oxidase subunit I [K02298; EC 7.1.1.3]
  CD187_18150: cytochrome o ubiquinol oxidase subunit II [K02297; EC 7.1.1.3]
  CD187_11500: cytochrome ubiquinol oxidase subunit I [K00425; EC 7.1.1.7]
  CD187_16545: cytochrome bd-I ubiquinol oxidase subunit I [K00425; EC 7.1.1.7]
  CD187_18840: cytochrome d terminal oxidase subunit 1 [K00425; EC 7.1.1.7]
  cydB (CD187_11495): cytochrome d ubiquinol oxidase subunit II [K00426; EC 7.1.1.7]
  cydB (CD187_16540): cytochrome d ubiquinol oxidase subunit II [K00426; EC 7.1.1.7]
  cydB (CD187_18845): cytochrome d ubiquinol oxidase subunit II [K00426; EC 7.1.1.7]
  CD187_16535: cytochrome bd-I oxidase subunit CydX [K00424; EC 7.1.1.7]
  CD187_18850: cytochrome bd-II oxidase subunit CbdX [K22501; EC 7.1.1.7]
  atpA (CD187_24075): ATP synthase subunit alpha [K02111; EC 7.1.2.2, 7.2.2.1]
  atpD (CD187_24085): ATP synthase subunit beta [K02112; EC 7.1.2.2, 7.2.2.1]
  CD187_24080: F0F1 ATP synthase subunit gamma [K02115]
  CD187_24070: F0F1 ATP synthase subunit delta [K02113]
  atpC (CD187_24090): ATP synthase epsilon chain [K02114]
  CD187_24055: F0F1 ATP synthase subunit A [K02108]
  CD187_24065: ATP synthase subunit B [K02109]
  CD187_24060: ATP synthase subunit C [K02110]
  CD187_11785: pyrophosphatase [K01507; EC 3.6.1.1]
  CD187_21390: inorganic pyrophosphatase [K01507; EC 3.6.1.1]
  CD187_11405: manganese-dependent inorganic pyrophosphatase [K15986; EC 3.6.1.1]
  ppk1 (CD187_06855): polyphosphate kinase 1 [K00937; EC 2.7.4.1]

[Modules complete in this genome]
  Fumarate reductase, prokaryotes (M00150)
  Cytochrome bd ubiquinol oxidase (M00153)
  NADH:quinone oxidoreductase, prokaryotes (M00144)
  Succinate dehydrogenase, prokaryotes (M00149)
  Cytochrome bc1 complex respiratory unit (M00151)
  Cytochrome o ubiquinol oxidase (M00417)
  F-type ATPase, prokaryotes and chloroplasts (M00157)
